S-adenosyl-L-methionine biosynthesis in Acidihalobacter ferrooxydans

Class: Amino-acid biosynthesis. Proteins placed by automatic annotation (unreviewed entries).

Sub-pathway: S-adenosyl-L-methionine from L-methionine
Step 1 of 1: methionine adenosyltransferase (EC 2.5.1.6). Genes: metK (BW247_15280, A0A1P8UKG1)
  L-methionine + ATP + H2O = S-adenosyl-L-methionine + phosphate + diphosphate [RHEA:21080]
